Organism: Candidatus Nitrosoglobus terrae TAO100, genome GCF_002356115.1 (Gammaproteobacteria); 11 of 12 orthologous groups of one pathway present.

- ArgA, N-acetylglutamate synthase (COG1246; EC 2.3.1.1): TAO_RS08170 (WP_096527442.1, 436 aa)
  L-glutamate + acetyl-CoA = N-acetyl-L-glutamate + CoA + H(+)
- ArgJ, Glutamate N-acetyltransferase (ornithine transacetylase) (COG1364; EC 2.3.1.1;EC 2.3.1.35): TAO_RS01210 (WP_096526250.1, 405 aa)
  L-glutamate + acetyl-CoA = N-acetyl-L-glutamate + CoA + H(+); N(2)-acetyl-L-ornithine + L-glutamate = N-acetyl-L-glutamate + L-ornithine
- ArgB, N-acetylglutamate kinase (COG0548; EC 2.7.2.8): TAO_RS00340 (WP_096526101.1, 301 aa), TAO_RS08170 (WP_096527442.1, 436 aa)
  N-acetyl-L-glutamate + ATP = N-acetyl-L-glutamyl 5-phosphate + ADP
- ArgC, N-acetyl-gamma-glutamylphosphate reductase (COG0002; EC 1.2.1.38): TAO_RS00640 (WP_096526157.1, 344 aa)
  N-acetyl-L-glutamate 5-semialdehyde + phosphate + NADP(+) = N-acetyl-L-glutamyl 5-phosphate + NADPH + H(+)
- ArgD, Acetylornithine aminotransferase (COG4992; EC 2.6.1.11;EC 2.6.1.17): TAO_RS08010 (WP_172419087.1, 397 aa)
  N(2)-acetyl-L-ornithine + 2-oxoglutarate = N-acetyl-L-glutamate 5-semialdehyde + L-glutamate; N-succinyl-(2S,6S)-2,6-diaminopimelate + 2-oxoglutarate = (S)-2-succinylamino-6-oxoheptanedioate + L-glutamate
- ArgE, Acetylornithine deacetylase (COG0624; EC 3.5.1.16): TAO_RS06645 (WP_096527176.1, 376 aa), TAO_RS08165 (WP_096527441.1, 385 aa)
  N(2)-acetyl-L-ornithine + H2O = L-ornithine + acetate
- CarA, Carbamoylphosphate synthase small subunit (COG0505; EC 6.3.5.5): TAO_RS02025 (WP_096526386.1, 381 aa)
  hydrogencarbonate + L-glutamine + 2 ATP + H2O = carbamoyl phosphate + L-glutamate + 2 ADP + phosphate + 2 H(+)
- CarB, Carbamoylphosphate synthase large subunit (COG0458; EC 6.3.5.5): TAO_RS02030 (WP_096526387.1, 1075 aa)
  hydrogencarbonate + L-glutamine + 2 ATP + H2O = carbamoyl phosphate + L-glutamate + 2 ADP + phosphate + 2 H(+)
- ArgF, Ornithine carbamoyltransferase (COG0078; EC 2.1.3.3): TAO_RS08015 (WP_096527415.1, 312 aa)
  carbamoyl phosphate + L-ornithine = L-citrulline + phosphate + H(+)
- ArgG, Argininosuccinate synthase (COG0137; EC 6.3.4.5): TAO_RS06560 (WP_096527163.1, 405 aa)
  L-citrulline + L-aspartate + ATP = 2-(N(omega)-L-arginino)succinate + AMP + diphosphate + H(+)
- ArgH, Argininosuccinate lyase (COG0165; EC 4.3.2.1): TAO_RS09365 (WP_096527656.1, 479 aa)
  2-(N(omega)-L-arginino)succinate = fumarate + L-arginine
Not found in this genome: ArgD (COG0160)

Pathway or system: Arginine biosynthesis.
